Staphylococcus aureus 71A_S11

Carbohydrate-active enzymes of this genome, by CAZy family (locus or protein name [GenBank protein]).
Taxonomy ID: 1280
Lineage: cellular organisms; Bacteria; Bacillati; Bacillota; Bacilli; Caryophanales; Staphylococcaceae; Staphylococcus
Glycoside Hydrolases (GH) in 14 proteins; GlycosylTransferases (GT) in 21 proteins; Polysaccharide Lyases (PL) in 1 proteins; Carbohydrate Esterases (CE) in 2 proteins; Carbohydrate-Binding Modules (CBM) in 6 proteins

GH1
  TW63_00835 [AJP18759.1]
  TW63_10800 [AJP20615.1]
GH13
  TW63_07020 [AJP19922.1]
  TW63_01710 [AJP18924.1]
GH32
  TW63_09985 [AJP20467.1]
GH73
  TW63_08395 [AJP20181.1]
  TW63_11395 [AJP20726.1]
  TW63_13280 [AJP21078.1]
  TW63_04480 [AJP19442.1]
GH170
  TW63_00450 [AJP18688.1]
GHnc
  TW63_10295 [AJP20523.1]
  TW63_09425 [AJP20361.1]
  TW63_12830 [AJP20996.1]
  TW63_09670 [AJP20407.1]
GT2
  TW63_00790 [AJP18751.1]
  TW63_12800 [AJP20990.1]
  TW63_13390 [AJP21099.1]
  TW63_02630 [AJP19094.1]
  TW63_02975 [AJP19161.1]
GT4
  TW63_02255 [AJP19019.1]
  TW63_13300 [AJP21082.1]
  TW63_00300 [AJP18660.1]
  TW63_00285 [AJP18657.1]
  TW63_00165 [AJP18633.1]
  TW63_06710 [AJP19865.1]
  TW63_02250 [AJP19018.1]
GT8
  TW63_13295 [AJP21081.1]
GT26
  TW63_02610 [AJP19090.1]
GT28
  TW63_06495 [AJP19826.1]
  TW63_04285 [AJP19409.1]
GT51
  TW63_08135 [AJP20133.1]
  TW63_08930 [AJP20270.1]
  TW63_06670 [AJP19857.1]
GT119
  TW63_04790 [AJP19502.1]
  TW63_10235 [AJP20512.1]
PL8
  TW63_10875 [AJP20628.1]
CE4
  TW63_13400 [AJP21101.1]
CE9
  TW63_02960 [AJP19158.1]
CBM50
  TW63_06840 [AJP19890.1]
  TW63_00060 [AJP18612.1]
  TW63_03255 [AJP19213.1]
  TW63_05500 [AJP19639.1]
CBM50+CBM50
  TW63_02760 [AJP19119.1]
CBM50+CBM50+CBM50
  TW63_01655 [AJP18914.1]